Organism: Eucalyptus grandis
Source: MapMan bin assignment (PLAZA 5.0)

Genes assigned to this bin (1):
- LOC104450272 (protein HOMOLOG OF MAMMALIAN LYST-INTERACTING PROTEIN 5)

MapMan bin: Vesicle trafficking > endocytic trafficking > ESCRT-mediated sorting > VPS4-VTA1 ESCRT-disassembly complex > regulatory component VTA1
Identifier: 22.4.1.4.2
Parent bin: Vesicle trafficking > endocytic trafficking > ESCRT-mediated sorting > VPS4-VTA1 ESCRT-disassembly complex
